Zeatin biosynthesis in Cupriavidus taiwanensis LMG 19424
Subsystem of Path2Models BMID000000140783, a genome-scale metabolic model of Cupriavidus taiwanensis LMG 19424. It holds 1 reaction and 1 gene.
The model assigns no subsystems; reactions are grouped by the KEGG pathway of their KEGG reaction, so a group may be only a fragment of its pathway. Arrows are two-way because the pipeline did not curate directions.

reaction | equation | compartment | EC | gene rule | PMID
MNXR59223_i: delta2-isopentenyl-diphosphate:tRNA isopentenyltransferase | Dimethylallyl diphosphate + polynucleotide <-> diphosphate(3-) + tRNA containing 6-isopentenyladenosine | intracellular | 2.5.1.75, 2.5.1.8 | miaA [RALTA_A2545] | -